Organism: Zonotrichia albicollis. Proteins placed by automatic annotation (unreviewed entries).

Sub-pathway: alpha-D-mannose 1-phosphate from D-fructose 6-phosphate
Step 1 of 2: mannose-6-phosphate isomerase (EC 5.3.1.8). Genes: ENSZALG00000016216.1 (A0A8D2NDU4)
  D-mannose 6-phosphate = D-fructose 6-phosphate [RHEA:12356]
Step 2 of 2: phosphomannomutase (EC 5.4.2.8). Genes: PMM1 (A0A8D2MFG4), PMM2 (A0A8D2NAQ5)
  alpha-D-mannose 1-phosphate = D-mannose 6-phosphate [RHEA:11140]

Pathway: GDP-alpha-D-mannose biosynthesis (nucleotide-sugar biosynthesis) in Zonotrichia albicollis.
